Organism: Marivita hallyeonensis. Proteins placed by automatic annotation (unreviewed entries).

Sub-pathway: AMP from IMP
Step 1 of 2: adenylosuccinate synthase (EC 6.3.4.4). Genes: purA (SAMN05443551_3301, A0A1M5W7I9)
  IMP + L-aspartate + GTP = N(6)-(1,2-dicarboxyethyl)-AMP + GDP + phosphate + 2 H(+) [RHEA:15753]
Step 2 of 2: adenylosuccinate lyase (EC 4.3.2.2). Genes: SAMN05443551_2928 (A0A1M5VKX7)
  N(6)-(1,2-dicarboxyethyl)-AMP = fumarate + AMP [RHEA:16853]
  (2S)-2-[5-amino-1-(5-phospho-beta-D-ribosyl)imidazole-4-carboxamido]succinate = 5-amino-1-(5-phospho-beta-D-ribosyl)imidazole-4-carboxamide + fumarate [RHEA:23920]

Pathway: AMP biosynthesis via de novo pathway (purine metabolism) in Marivita hallyeonensis.
